L-arabinose degradation via L-ribulose in Caldicellulosiruptor saccharolyticus DSM 8903

Class: Carbohydrate degradation. Proteins placed by automatic annotation (unreviewed entries).

Sub-pathway: D-xylulose 5-phosphate from L-arabinose (bacterial route)
Step 2 of 3: ribulokinase (EC 2.7.1.16). Genes: araB (Csac_0721, A4XHF5)
  D-ribulose + ATP = D-ribulose 5-phosphate + ADP + H(+) [RHEA:17601]
  L-ribulose + ATP = L-ribulose 5-phosphate + ADP + H(+) [RHEA:22072]
